Polyprenyl Metabolism in Brucella melitensis bv 1 str 16M
Subsystem of EMBL GEMs Brucella melitensis bv 1 str 16M, a genome-scale metabolic model of Brucella melitensis bv 1 str 16M. It holds 3 reactions and 2 genes.
The model file names no subsystems; reactions are grouped by the subsystem or pathway that their identifiers have in BiGG, VMH, KEGG or MetaCyc, so a group may be only a fragment of its pathway.

1. Decaprenyl synthase (DPPS), EC 2.5.1.91
   Farnesyl diphosphate + 7 Isopentenyl diphosphate -> 7 Diphosphate + All trans Decaprenyl diphosphate  (cytosol)
   Genes: WP_002964285.1

2. Undecaprenyl-diphosphate synthase (UDPDPS)
   Isopentenyl diphosphate + All trans Decaprenyl diphosphate -> Diphosphate + Undecaprenyl diphosphate  (cytosol)
   Genes: WP_002964285.1

3. 2C-methyl-D-erythritol 2,4 cyclodiphosphate dehydratase (MECDPDH)
   2-C-methyl-D-erythritol 2,4-cyclodiphosphate + H+ -> 1-hydroxy-2-methyl-2-(E)-butenyl 4-diphosphate + H2O  (cytosol)
   Genes: WP_004684229.1